2707299.3 (emmamglass/ProbioticsAndWomensHealth): Reactions with no subsystem
Organism: Adlercreutzia hattorii
83 reactions and 99 genes.
The model names genes by KEGG entries, such as aeq:AEQU_0033. These are probably homologs, not this organism's own genes.

1. Monocarboxylic acid amide amidohydrolase (rxn06522_c), EC 3.5.1.4
   Monocarboxylic acid amide + H2O <=> Carboxylic acid + NH3  (cytosol)
   Genes: aeq:AEQU_0033 or lagg:B0E33_10030 or aeq:AEQU_1402

2. Atp:L-Selenomethione S-Adenosyltransferase (rxn03264_c), EC 2.5.1.6
   Selenomethionine + H2O + ATP <=> Se-Adenosylselenomethionine + Phosphate + PPi + H+  (cytosol)
   Genes: aeq:AEQU_1224 or eyy:EGYY_29210

3. N-Acetylmuramoyl-Ala amidohydrolase (rxn02875_c), EC 3.5.1.28
   N-Acetylmuramoyl-Ala + H2O <=> N-Acetyl-D-muramoate + L-Alanine  (cytosol)
   Genes: roc:HF520_02550 or cth:Cthe_0605 or erz:ER308_10870 or scp:HMPREF0833_11374 or lys:LBYS11_15145 or cml:BN424_2767

4. Protein biosynthesis (protein_rxn)
   0.5 L-Alanine + 0.25 L-Arginine + 0.5 L-Asparagine + 0.5 L-Aspartate + 0.05 L-Cysteine + 0.25 L-Glutamine + 0.5 L-Glutamate + 0.5 Glycine + 0.05 L-Histidine + 0.5 L-Isoleucine + 0.5 L-Leucine + 0.5 L-Lysine + 0.25 L-Methionine + 0.5 L-Phenylalanine + 0.25 L-Proline + 0.5 L-Serine + 0.5 L-Threonine + 0.05 L-Tryptophan + 0.25 L-Tyrosine + 0.5 L-Valine + H2O + 20 ATP => Protein biosynthesis + 20 ADP + 20 Phosphate  (cytosol)

5. Biomass Reaction (biomass_GmNeg)
   0.4 Protein biosynthesis + 0.15 RNA transcription + 0.05 DNA replication + 0.05 Lipid + 0.2 Cofactor Pool + 20 H2O + 20 ATP => Biomass + 20 ADP + 20 Phosphate  (cytosol)

6. [enzyme]-S-sulfanylcysteine:tRNA-uridine sulfurtransferase(ATP-hydrolysing) (rxn14132_c), EC 2.8.1.4
   tRNA uridine + C15812 + ATP <=> tRNA containing s2U + C15811 + PPi + AMP  (cytosol)
   Genes: aeq:AEQU_0407 or rrd:RradSPS_1358 or rxy:Rxyl_1354

7. Pled (rxn26310_c), EC 2.7.7.65
   2 GTP <=> cdiGMP + 2 PPi + 2 H+  (cytosol)
   Genes: mhor:MSHOH_2111 or ccz:CCALI_01052 or caby:Cabys_1654 or scl:sce2847 or llu:AKJ09_06126 or gms:SOIL9_14150 or gba:J421_2715 or theu:HPC62_01790 or mgm:Mmc1_2943 or csn:Cyast_1025 or orm:HTY61_05640 or sfu:Sfum_0719 or dfl:DFE_3168 or nap:C3L23_00405 or tjr:TherJR_1765

8. CTP:tRNA cytidylyltransferase (rxn16221_c), EC 2.7.7.72
   tRNA with a 3' cytidine + CTP <=> tRNA with a 3' CC + PPi + H+  (cytosol)
   Genes: taz:TREAZ_1438 or aeq:AEQU_1403

9. ATP:tRNA adenylyltransferase (rxn16223_c), EC 2.7.7.72
   tRNA with a 3' CC + ATP <=> tRNA with a 3' CCA end + PPi + H+  (cytosol)
   Genes: taz:TREAZ_1438 or aeq:AEQU_1403

10. dTDPglucose 4-epimerase (rxn32605_c), EC 5.1.3.2
   dTDPglucose <=> dTDP-galactose  (cytosol)
   Genes: aeq:AEQU_0092 or elim:B2M23_15690

11. Histidinol dehydrogenase (rxn28381_c), EC 1.1.1.23
   H2O + 2 NAD + L-Histidinol <=> 2 NADH + 3 H+ + L-Histidine  (cytosol)
   Genes: aeq:AEQU_1340

12. (FeFe)-hydrogenase (rxn35454_c), EC 1.12.7.2, 1.12.99.-
   2 H+ + 2 Reducedferredoxin <=> H2 + 2 Oxidizedferredoxin  (cytosol)
   Genes: mif:Metin_0383 or dat:HRM2_26580 or epo:Epro_0039 or mhu:Mhun_2588 or mem:Memar_1007

13. 2-oxoglutarate synthase (rxn31312_c), EC 1.2.7.3
   Succinyl-CoA + CO2 + H+ + Reducedferredoxin <=> CoA + 2-Oxoglutarate + Oxidizedferredoxin  (cytosol)
   Genes: aeq:AEQU_1116 or tpt:Tpet_1046 or pbf:CFX0092_A0464 or aeq:AEQU_1113 or ccu:Ccur_07910 or aeq:AEQU_1114 or pcag:NCTC12856_00555 or aeq:AEQU_1115

14. Zeta Carotene Hydrogen Donor Oxygen Oxidoreductase (rxn31452_c)
   Neurosporene + H2 => zeta-Carotene  (cytosol)
   Genes: muh:HYN43_000210

15. rxn41598_c, EC 1.18.6.2
   40 H2O + 40 ATP + N2 + 12 Reduced-ferredoxins <=> 40 ADP + 40 Phosphate + 2 NH3 + 26 H+ + 3 H2 + 12 Oxidized-ferredoxins  (cytosol)

16. 2-dehydro-L-idonate:NADP+ 5-oxidoreductase (rxn15833_c), EC 1.1.1.274
   2-Dehydro-D-galactonate + NADP <=> 2,5-diketo-D-gluconate + NADPH + H+  (cytosol)
   Genes: ccg:CCASEI_11070 or dge:Dgeo_0160

17. O3-Acetyl-L-serine acetate-lyase (adding hydrogen sulfide) (rxn33241_c), EC 2.5.1.47, 2.5.1.49
   H2S2O3 + O-Acetyl-L-serine + trdrd <=> L-Cysteine + Acetate + H+ + Sulfite + trdox  (cytosol)
   Genes: aeq:AEQU_0409 or aeq:AEQU_0889 or eyy:EGYY_29200 or aeq:AEQU_1951 or aeq:AEQU_1955

18. Hydrogen Sulfide Nadp Oxidoreductase (rxn31408_c)
   3 H2O + NADP + H2S <=> NADPH + 5 H+ + Sulfite  (cytosol)
   Genes: cls:CXIVA_00490 or tfr:BR63_06840 or cace:CACET_c04130 or psyt:DSAG12_03221

19. (S)-2-Acetolactate pyruvate-lyase (carboxylating) (rxn34626_c), EC 2.2.1.6
   2-Hydroxyethyl-ThPP + Pyruvate <=> (2S)-2-hydroxy-2-methyl-3-oxobutanoate + TPP  (cytosol)
   Genes: aeq:AEQU_1130 or aeq:AEQU_1129

20. (S)-2-Aceto-2-hydroxybutanoate pyruvate-lyase (carboxylating) (rxn31792_c), EC 2.2.1.6
   2-Oxobutyrate + 2-Hydroxyethyl-ThPP <=> 2-Aceto-2-hydroxybutanoate + TPP  (cytosol)
   Genes: aeq:AEQU_1130 or aeq:AEQU_1129

21. 2-Acetolactate pyruvate-lyase (carboxylating) (rxn33391_c), EC 2.2.1.6
   Pyruvate + 2-Hydroxyethyl-ThPP <=> TPP + ALCTT  (cytosol)
   Genes: aeq:AEQU_1130 or aeq:AEQU_1129

22. deoxycholoyl-CoA hydrolase (rxn05048_c), EC 3.1.2.26
   Deoxycholoyl-CoA + H2O => Deoxycholate + CoA + H+  (cytosol)
   Genes: ag:AAC45415 or ag:ACF20987

23. Glycodeoxycholate amidohydrolase (rxn03094_c), EC 3.5.1.24
   Glycodeoxycholate + H2O <=> Deoxycholate + Glycine  (cytosol)
   Genes: btp:D805_0402

24. Taurodeoxycholate amidohydrolase (rxn03095_c), EC 3.5.1.24
   Taurodeoxycholate + H2O <=> Taurine + Deoxycholate  (cytosol)
   Genes: btp:D805_0402

25. Udp-N-Acetyl-D-Galactosamine:D-Glucuronyl-N-Acetyl-1,3-Beta-D-Galactosaminylproteoglycan Beta-1,4-N-Acetylgalactosaminyltransferase (rxn06741_c), EC 2.4.1.175
   D-Glucuronyl-N-acetyl-1,3-beta-D-galactosaminylproteoglycan + UDP-N-acetyl-D-galactosamine <=> N-Acetyl-beta-D-galactosaminyl-1,4-beta-D-glucuronyl-N-acetyl-1,3- beta-D-galactosaminylproteoglycan + UDP  (cytosol)
   Genes: ag:BAC00523

26. Alpha-D-Glucuronate:N-Acetyl-Beta-D-Galactosaminyl-(1->4)-Beta-D-Glucuronosyl-Proteoglycan 3-Beta-Glucuronosyltransferase (rxn07241_c), EC 2.4.1.226
   N-Acetyl-beta-D-galactosaminyl-(1->4)-beta-D- glucuronosylproteoglycan + UDPglucuronate <=> beta-D-Glucuronosyl-(1->3)-N-acetyl-beta-D-galactosaminyl-(1->4)- beta-D-glucuronosylproteoglycan + UDP  (cytosol)
   Genes: ag:BAC00523

27. Geranylgeranyl Reductase (rxn31424_c)
   Geranylgeranyl diphosphate + NADPH + 5 H+ <=> NADP + Phytyl diphosphate  (cytosol)
   Genes: metp:C1M51_03440

28. ATP:N-acetyl-D-glucosamine 1-phosphotransferase (rxn15882_c), EC 2.7.1.162
   N-Acetyl-beta-D-glucosamine + ATP <=> 2-acetamido-2-deoxy-1-O-phosphonato-alpha-D-glucopyranose + ADP + H+  (cytosol)
   Genes: rva:Rvan_3095 or mro:MROS_1678

29. Aconitate Hydratase, Glyoxysome (rxn35518_c), EC 4.2.1.3
   Citrate <=> Isocitrate  (cytosol)
   Genes: aeq:AEQU_0299

30. R05617_c (rxn31476_c)
   14 Farnesylfarnesylgeraniol + 37 1-4-Dihydroxy-2-naphthoate <=> 27 CO2 + 14 PPi + 135 H+ + 47 2dmmq7  (cytosol)
   Genes: aeq:AEQU_1038

31. 2-Propyn-1-al:NAD+ oxidoreductase (rxn32956_c), EC 1.2.1.3
   2-Propyn-1-al + H2O + NAD <=> Propynoate + NADH + 2 H+  (cytosol)
   Genes: aeq:AEQU_0088

32. 3alpha,7alpha-Dihydroxy-5beta-cholestan-26-al:NAD+ oxidoreductase (rxn33557_c), EC 1.2.1.3
   3alpha,7alpha-Dihydroxy-5beta-cholestan-26-al + H2O + NAD <=> 3alpha,7alpha-Dihydroxy-5beta-cholestanate + NADH + 2 H+  (cytosol)
   Genes: aeq:AEQU_0088

33. 3'(2'),5'-BISPHOSPHATE-NUCLEOTIDASE-RXN (rxn32810_c), EC 3.1.3.7
   H2O + Adenosine 3-5-bisphosphate => Phosphate + AMP  (cytosol)
   Genes: kst:KSMBR1_2007 or dat:HRM2_10850 or aeq:AEQU_0967

34. Se-Adenosylselenohomocysteine hydrolase (rxn03378_c), EC 3.3.1.1
   Se-Adenosylselenohomocysteine + H2O <=> Selenohomocysteine + Adenosine  (cytosol)
   Genes: aeq:AEQU_0853 or eyy:EGYY_29190

35. 4-(phosphonooxy)threonine:NAD oxidoreductase (rxn11663_c), EC 1.1.1.262
   NAD + 4-(Phosphonooxy)-threonine => NADH + CO2 + 3-Amino-2-oxopropyl phosphate  (cytosol)
   Genes: rhj:HZY79_12550

36. UDP-glucose:ditrans,octacis-undecaprenyl-phosphate glucose phosphotransferase (rxn16485_c), EC 2.7.8.31
   (2Z,6Z,10Z,14Z,18Z,22Z,26Z,30Z,34E,38E)-3,7,11,15,19,23,27,31,35,39,43-undecamethyltetratetraconta-2,6,10,14,18,22,26,30,34,38,42-undecaen-1-yl phosphate + UDP-glucose <=> alpha-D-Glucopyranosyl-diphospho-ditrans,octacis-undecaprenol + UMP  (cytosol)
   Genes: nha:Nham_3064 or bic:LMTR13_09660

37. Purine-Nucleoside:Phosphate Ribosyltransferase (rxn01684_c), EC 2.4.2.1
   Purine + Ribose 1-phosphate => Nebularine + Phosphate  (cytosol)
   Genes: aeq:AEQU_1134

38. Acylphosphatase (rxn34191_c), EC 3.6.1.7
   H2O + 1,3-Bisphospho-D-glycerate => Phosphate + H+ + 3-Phosphoglycerate  (cytosol)
   Genes: phy:AJ81_00470

39. 3-Methyl-2-Oxobutanoate:Lipoamide Oxidoreductase(Decarboxylating And Acceptor-2-Methylpropanoylating) (rxn30541_c), EC 1.2.4.4
   Lipoamide + H+ + 3-Methyl-2-oxobutanoate => S-(2-Methylpropionyl)-dihydrolipoamide + CO2  (cytosol)
   Genes: phm:PSMK_10410

40. 2-oxoisovalerate dehydrogenase, putative / 3-methyl-2-oxobutanoate dehydrogenase, putative / branched-chain alpha-keto acid dehydrogenase E1 alpha subunit, putative (rxn31250_c), EC 1.2.4.4
   2-Oxo-3-methylvalerate + H+ + Lipoamide <=> S-(2-Methylbutanoyl)-dihydrolipoamide + CO2  (cytosol)
   Genes: phm:PSMK_10410

41. Os03g0599800 protein (rxn21936_c), EC 5.4.99.30
   UDP-L-arabinofuranose <=> UDP-L-arabinose  (cytosol)
   Genes: aeq:AEQU_1001

42. B-Galactosidase (rxn29965_c), EC 3.2.1.108, 3.2.1.23
   D-Glucose + Galactose => LACT + H2O  (cytosol)
   Genes: ttj:TTHB032

43. NADH:(quinone-acceptor) oxidoreductase (rxn06429_c), EC 1.6.5.2
   Vitamin K + NADH + H+ <=> Reduced Vitamin K + NAD  (cytosol)
   Genes: sqz:FQU76_32630

44. tRNA-guanine:queuine tRNA-ribosyltransferase (rxn06485_c), EC 2.4.2.29
   Base Q + tRNA guanine <=> tRNA queuine + Guanine  (cytosol)
   Genes: dex:HWD60_19000 or aeq:AEQU_0704

45. myristoyl-glycerol-3-phosphate O-acyltransferase (rxn10203_c), EC 2.3.1.15
   Glycerol-3-phosphate + Myristoyl-CoA <=> 1-tetradecanoyl-sn-glycerol 3-phosphate + CoA  (cytosol)

46. myristoyl-1-acylglycerol-3-phosphate O-acyltransferase (rxn10212_c), EC 2.3.1.51
   H+ + Myristoyl-CoA + 1-tetradecanoyl-sn-glycerol 3-phosphate <=> CoA + 1,2-ditetradecanoyl-sn-glycerol 3-phosphate  (cytosol)

47. diacylglycerol kinase (n-C14:0) (rxn08295_c), EC 2.7.1.107
   1,2-Diacyl-sn-glycerol ditetradecanoyl + ATP <=> 1,2-ditetradecanoyl-sn-glycerol 3-phosphate + ADP  (cytosol)

48. CDP-Diacylglycerol pyrophostatase (n-C14:0) (rxn08200_c), EC 3.6.1.26
   CDP-1,2-ditetradecanoylglycerol + H2O <=> CMP + H+ + 1,2-ditetradecanoyl-sn-glycerol 3-phosphate  (cytosol)

49. rxn40643_c, EC 1.14.14.47
   3 Reduced-flavodoxins + 4 O2 + 2 L-Arginine + 4 H+ <=> 2 NO + 3 Oxidized-flavodoxins + 4 H2O + 2 Citrulline  (cytosol)

50. RXN-10033 (rxn20819_c)
   NH3 + H+ + 5-Dehydroquinate => 4 H2O + ABEE  (cytosol)

51. Cofactor Pool (cofactor_rxn)
   0.005 Folate + 0.005 K+ + 0.005 BIOT + 0.005 PAN + 0.005 Pyridoxol + 0.005 Nicotinamide + 0.005 ABEE + 0.005 Riboflavin + 0.005 Thiamin + 0.005 Co2+ + 0.005 Mn2+ + 0.005 Mg + 0.005 Na+ + 0.005 Ca2+ + 0.005 Fe2+ + 0.005 Cl- + 0.005 Acetyl-CoA + 0.0005 CoA + 0.0005 FAD + 0.005 NAD + 0.005 NADH + 0.005 NADP + 0.005 NADPH + 0.005 ATP + 0.005 ADP + 0.5 Phosphate + 0.005 PPi + 0.005 GTP + 0.005 GDP => Cofactor Pool  (cytosol)

52. Palmitoyl-CoA desaturase (n-C16:0CoA -> n-C16:1CoA) (rxn09459_c)
   NADPH + O2 + 2 H+ + Palmitoyl-CoA <=> Hexadecenoyl-CoA + 2 H2O + NADP  (cytosol)

53. Fatty acid oxidation (double bond on even num. carbon), peroxisomal (rxn09470_c)
   7 H2O + 7 NAD + NADPH + 7 O2 + 7 CoA + Hexadecenoyl-CoA <=> 7 NADH + NADP + 8 Acetyl-CoA + 7 H2O2 + 7 H+  (cytosol)

54. Acetyl-Coa Carboxylase (Biotin-Dependent) (rxn34705_c), EC 6.4.1.2
   Carboxybiotin-carboxyl-carrier protein + Acetyl-CoA <=> Holo-[carboxylase] + Malonyl-CoA  (cytosol)
   Genes: lfr:LC40_0226

55. biotin carboxylase (rxn34708_c), EC 6.3.4.14
   ATP + H2CO3 + Holo-[carboxylase] <=> ADP + Phosphate + H+ + Carboxybiotin-carboxyl-carrier protein  (cytosol)
   Genes: aeq:AEQU_0608

56. acetyl-CoA:phosphinothricin N-acetyltransferase (rxn15875_c), EC 2.3.1.183
   L-2-Amino-4-(hydroxymethylphosphinyl)butanoate + Acetyl-CoA <=> N-Acetylphinothricin + CoA + H+  (cytosol)
   Genes: sxi:SXIM_43020

57. fatty acid oxidation (double bonds on even num. carbon), peroxisomal (rxn09472_c)
   6 H2O + 6 NAD + NADPH + 6 O2 + 6 CoA + Tetradecenoyl-CoA <=> 6 NADH + NADP + 7 Acetyl-CoA + 6 H2O2 + 6 H+  (cytosol)

58. Fatty acid oxidation (octadecenoate) (rxn10643_c)
   8 H2O + ATP + 8 NAD + 9 CoA + 7 FAD + octadecenoate <=> 8 NADH + PPi + AMP + 9 Acetyl-CoA + 9 H+ + 7 FADH2  (cytosol)

59. Fatty acid oxidation (double bond on even num. carbon), peroxisomal (rxn09468_c)
   8 H2O + 8 NAD + NADPH + 8 O2 + 8 CoA + Octadecenoyl-CoA <=> 8 NADH + NADP + 9 Acetyl-CoA + 8 H2O2 + 8 H+  (cytosol)

60. DNA replication (dna_rxn)
   dATP + 0.5 dCTP + TTP + 0.5 dGTP + 4 ATP + H2O => DNA replication + 4 ADP + 4 Phosphate + PPi  (cytosol)

61. fatty-acid--CoA ligase (octadecenoate) (rxn09448_c)
   octadecenoate + ATP + CoA <=> Octadecenoyl-CoA + PPi + AMP  (cytosol)

62. stearoyl-CoA desaturase (n-C18:0CoA -> n-C18:1CoA) (rxn09458_c)
   NADPH + O2 + 2 H+ + strcoa <=> 2 H2O + NADP + Octadecenoyl-CoA  (cytosol)

63. stearoyl-1-acylglycerol-3-phosphate O-acyltransferase (rxn10213_c), EC 2.3.1.51
   strcoa + 1-octadecanoyl-sn-glycerol 3-phosphate + H+ <=> 1,2-dioctadecanoyl-sn-glycerol 3-phosphate + CoA  (cytosol)

64. cardiolipin hydrolase (periplasm, n-C18:0) (rxn08224_c)
   cardiolipin tetraoctadecanoyl + H2O <=> 1,2-dioctadecanoyl-sn-glycerol 3-phosphate + Phosphatidylglycerol dioctadecanoyl  (cytosol)

65. cardiolipin synthase (periplasmic, n-C18:0) (rxn08231_c)
   2 Phosphatidylglycerol dioctadecanoyl <=> cardiolipin tetraoctadecanoyl + Glycerol  (cytosol)

66. Lipid composition (lipid_rxn)
   0.005 Diglucosyl-1,2 dipalmitoylglycerol + 0.005 Phosphatidylglycerophosphate ditetradecanoyl + 0.005 Phosphatidylglycerophosphate dihexadecanoyl + 0.005 Phosphatidylglycerol dioctadecanoyl + 0.005 Diglucosyl-1,2 dimyristoylglycerol + 0.005 Monoglucosyl-1,2 dipalmitoylglycerol + 0.005 Monoglucosyl-1,2 dimyristoylglycerol => Lipid  (cytosol)

67. Phosphatidylglycerol synthase (n-C14:0) (rxn09109_c), EC 2.7.8.5
   Glycerol-3-phosphate + CDP-1,2-ditetradecanoylglycerol <=> Phosphatidylglycerophosphate ditetradecanoyl + CMP  (cytosol)

68. Myristicoyl-CoA desaturase (n-C14:0CoA -> n-C14:1CoA) (rxn09460_c)
   NADPH + O2 + 2 H+ + Myristoyl-CoA <=> Tetradecenoyl-CoA + 2 H2O + NADP  (cytosol)

69. myristoyl-UDP-glucosyltransferase (monoglucosyl) (rxn10281_c)
   UDP-glucose + 1,2-Diacyl-sn-glycerol ditetradecanoyl <=> Monoglucosyl-1,2 dimyristoylglycerol + UDP  (cytosol)

70. myristoyl-UDP-glucosyltransferase (diglucosyl) (rxn10272_c)
   UDP-glucose + Monoglucosyl-1,2 dimyristoylglycerol <=> Diglucosyl-1,2 dimyristoylglycerol + UDP  (cytosol)

71. CDP-Diacylglycerol pyrophostatase (n-C16:0) (rxn08202_c), EC 3.6.1.26
   CDP-1,2-dihexadecanoylglycerol + H2O <=> 1,2-dihexadecanoyl-sn-glycerol 3-phosphate + CMP + H+  (cytosol)

72. palmitoyl-1-acylglycerol-3-phosphate O-acyltransferase (rxn10211_c), EC 2.3.1.51
   1-hexadecanoyl-sn-glycerol 3-phosphate + Palmitoyl-CoA <=> CoA + 1,2-dihexadecanoyl-sn-glycerol 3-phosphate  (cytosol)

73. diacylglycerol kinase (n-C16:0) (rxn34879_c), EC 2.7.1.107
   ATP + 1,2-Diacyl-sn-glycerol dihexadecanoyl <=> ADP + 1,2-dihexadecanoyl-sn-glycerol 3-phosphate  (cytosol)

74. Phosphatidylglycerol synthase (n-C16:0) (rxn09111_c), EC 2.7.8.5
   Glycerol-3-phosphate + CDP-1,2-dihexadecanoylglycerol <=> Phosphatidylglycerophosphate dihexadecanoyl + CMP  (cytosol)

75. palmitoyl-UDP-glucosyltransferase (monoglucosyl) (rxn10280_c)
   1,2-Diacyl-sn-glycerol dihexadecanoyl + UDP-glucose <=> Monoglucosyl-1,2 dipalmitoylglycerol + UDP  (cytosol)

76. palmitoyl-UDP-glucosyltransferase (diglucosyl) (rxn10271_c)
   UDP-glucose + Monoglucosyl-1,2 dipalmitoylglycerol <=> UDP + Diglucosyl-1,2 dipalmitoylglycerol  (cytosol)

77. RNA transcription (rna_rxn)
   0.5 CTP + 0.5 UTP + 2 ATP + 0.5 GTP + H2O => RNA transcription + 2 ADP + 2 Phosphate + PPi  (cytosol)

78. Glycerol-3-Phosphate: Acyl-Coa Acyltransferase (16:0) (rxn10202_c), EC 2.3.1.15
   H+ + Glycerol-3-phosphate + Palmitoyl-CoA <=> CoA + 1-hexadecanoyl-sn-glycerol 3-phosphate  (cytosol)

79. Sodium Pump (rxn18910_c), EC 3.6.3.9, 7.2.2.l
   H2O [extracellular] + ATP [cytosol] + 2 K+ [extracellular] + 3 Na+ [extracellular] <=> ADP [cytosol] + Phosphate [cytosol] + H+ [cytosol] + 2 K+ [cytosol] + 3 Na+ [cytosol]

80. ATP:adenylylsulfate 3'-phosphotransferase (rxn03372_c), EC 2.7.1.25
   Adenylylselenate + ATP <=> 3'-Phosphoadenylylselenate + ADP + H+  (cytosol)
   Genes: pmob:HG718_01310 or ksc:CD178_02331 or taz:TREAZ_1731 or rpe:RPE_1761 or rpc:RPC_4017

81. AMP,sulfite:(acceptor) oxidoreductase (rxn13994_c), EC 1.8.99.2
   AMP + 2 Cytochrome c3+ + Selenite <=> 2 Cytochrome c2+ + Adenylylselenate  (cytosol)
   Genes: str:Sterm_3521

82. Nitrite:(acceptor) oxidoreductase (rxn14173_c), EC 1.7.99.4
   H2O + Nitrite + 2 Cytochrome c3+ <=> Nitrate + 3 H+ + 2 Cytochrome c2+  (cytosol)
   Genes: doe:DENOEST_1991 or dap:Dacet_0086 or aeq:AEQU_0551

83. Ferrocytochrome C Oxygen Oxidoreductase (rxn31385_c)
   3 O2 + 12 H+ + 4 Cytochrome c2+ <=> 6 H2O + 4 Cytochrome c3+  (cytosol)